Protein lipoylation via exogenous pathway in Fusarium proliferatum ET1

Class: Protein modification. Proteins placed by automatic annotation (unreviewed entries).

Other members. Genes: FPRO_00256 (A0A1L7V404)
